EMBL GEMs Streptomyces scopuliridis RB72 NRRL B 24574: Exchange and demand reactions
Organism: Streptomyces scopuliridis RB72 NRRL B 24574
209 reactions.

Boundary reactions, extracellular space, both ways: (S)-Propane-1,2-diol; D-Glucose; H2O; 2',3'-Cyclic AMP; 2',3'-Cyclic CMP; 2',3'-Cyclic GMP; 2',3'-Cyclic UMP; H+; 2 Hydroxymethyl phenol; 2-Phosphoglycolate; L-Leucine; 3'-AMP; 3'-cmp; 3'-GMP; 3 Hydroxyphenylacetic acid; L-alanine-D-glutamate-meso-2,6-diaminoheptanedioate; 3'-UMP; 4-Hydroxybenzaldehyde; 4-Hydroxybenzoate; Chloride; L-alanine-D-glutamate-meso-2,6-diaminoheptanedioate-D-alanine; L-Arabinose; L Arabinitol; 4-Aminobutanoate; Acetoacetate; Acetaldehyde; Acetate; Choline; Phosphate; R Acetoin; Acetyl-cystine-bimane; Adenosine; Inosine; Ammonium; Adenine; L-Malate; D-Alanyl-D-alanine; L-Asparagine; D-Alanine; L-Glutamine; L-Threonine; L-Arginine; Allantoin; AMP; Cys-Gly; Maltose; N-Acetyl-D-glucosamine(anhydrous)N-Acetylmuramic acid; D Arabinose; Fe3+; Arbutin; L-Lysine; Ornithine; L-Aspartate; Arsenite; Arsenate; Potassium; L-Proline; Beta-Alanine; Cellobiose; Methanol; Bimane; Butanesulfonate; Butanesulfonate; Butyrate (n-C4:0); Benzyl alcohol; Benzoate; Calcium; Citrate; Magnesium; Mn2+; Co2+; Zinc; Succinate; Formate; Oxalate; CMP; CO2; L-Carnitine; Cytosine; Cu2+; Cu+; O2; L-Glutamate; Diacetyl; Deoxyadenosine; DAMP; Decanoate (n-C10:0); DCMP; Deoxycytidine; 2-Dehydro-3-deoxy-D-gluconate; DGMP; Deoxyguanosine; Dihydroxyacetone; D-Lactate; Deoxyribose; DTMP; D-Galacturonate; Ethanolamine; Ethanesulfonate; Ethanesulfonate; Ethanol; H2; Fe2+; Enterochelin; D-Fructose; Fumarate; Sn-Glycero-3-phosphoethanolamine; Sn-Glycero-3-phospho-1-inositol; D-Galactose; D-Galactarate; Reduced glutathione; D-Gluconate; D Gluconate; D-Glucarate; D-Glucuronate; Beta-1,3/1,4-glucan (Barley, n=6, Glc beta1->3,4 Glc); Beta-1,3/1,4-glucan (Barley, n=4, Glc beta1->3,4 Glc); Glycerol 3-phosphate; D-Glyceraldehyde; Glycine betaine; Glycolate; Glycerol; GMP; Guanosine; Guanine; Hydrogen sulfide; Protoheme; Hexanesulfonate; L-Histidine; 4-Hydroxyphenylacetate; Hydroquinone; Hypoxanthine; Taurine; Isocitrate; L-Isoleucine; IMP; Myo-Inositol; Isethionic acid; Isethionate; Alpha L Arabinan; Lactose; L-Lactate; Laminaribiose; Laminarin (n=30 repeat units, beta -1,3 glc); D-Malate; Maltoheptaose; D-Mannose; Two linked disacharide pentapeptide murein units (uncrosslinked, middle of chain); Two disacharide linked murein units, pentapeptide crosslinked tetrapeptide (A2pm->D-ala) (middle of chain); Two disacharide linked murein units, pentapeptide corsslinked tripeptide (A2pm->A2pm) (middle of chain).
Boundary reactions, extracellular space, both ways: Three linked disacharide pentapeptide murein units (uncrosslinked, middle of chain); Three disacharide linked murein units (pentapeptide crosslinked tetrapeptide (A2pm->D-ala) tetrapeptide corsslinked tetrapeptide (A2pm->D-ala)) (middle of chain); Two disacharide linked murein units, tetrapeptide corsslinked tetrapeptide (A2pm->D-ala) (middle of chain); Three disacharide linked murein units (tetrapeptide crosslinked tetrapeptide (A2pm->D-ala) & tetrapeptide corsslinked tetrapeptide (A2pm->D-ala)) (middle of chain); Two linked disacharide pentapeptide and tetrapeptide murein units (uncrosslinked, middle of chain); Two linked disacharide tetrapeptide murein units (uncrosslinked, middle of chain); Two linked disacharide tetrapeptide and tripeptide murein units (uncrosslinked, middle of chain); Two linked disacharide pentapeptide and tripeptide murein units (uncrosslinked, middle of chain); L-Methionine; Undecaprenyl-diphospho-N-acetylmuramoyl-(N-acetylglucosamine)-L-ala-D-glu-meso-2,6-diaminopimeloyl-D-ala-D-ala; Undecaprenyl diphosphate; Methanesulfonate; Nitrite; UMP; Nitrate; Nitric oxide; Oxaloacetate; Undecaprenyl diphosphate galactose-rhamnose-mannose-abequose-acetyl; Octanoate (n-C8:0); Orotate; Phenylacetic acid; Phthiocerol dimycocerosate A (Mtb); (R)-Pantothenate; Propionate (n-C3:0); L-Prolinylglycine; Putrescine; Pyruvate; Sulfate; Urate; L-Valine; Raffinose; Spermidine; Urea; D-Ribose; L-Rhamnose; Salmochelin-S4; Salicin; D-Sorbitol; Shikimate; Sulfur; Sulfoacetate; Sulfoacetate; D-tartrate; L-tartrate; Toluene; Trehalose; Uracil; Xanthine; Xanthosine 5'-phosphate; Xanthosine; Xylan (12 backbone units, 3 glcur side chain); Xylan (4 backbone units, 1 glcur side chain); Xylan (8 backbone units, 2 glcur side chain); D-Xylose.
Boundary reactions, cytosol, leaves the system: 2-Octaprenyl-6-hydroxyphenol; 4-Hydroxy-benzyl alcohol; 5'-deoxyribose; Lipoate (protein bound); Siroheme.